Hydrolases: acting on carbon-nitrogen bonds, other than peptide bonds (EC 3.5) in the metabolic network rhea_GEOMG of Geobacter metallireducens (strain ATCC 53774 / DSM 7210 / GS-15)

- L-glutamine + H2O <=> NH4(+) + L-glutamate [generic compartment 1]. Genes: Gmet_0387 or Gmet_1276. EC 3.5.1.2, 6.3.4.2
- phosphoribosyl-AMP cyclohydrolase: 1-(5-phospho-beta-D-ribosyl)-5-[(5-phospho-beta-D-ribosylamino)methylideneamino]imidazole-4-carboxamide <=> 1-(5-phospho-beta-D-ribosyl)-5'-AMP + H2O [generic compartment 1]. Genes: Gmet_1897. EC 3.5.4.19
- protein-glutamine glutaminase: L-glutaminyl-[protein] + H2O <=> L-glutamyl-[protein] + NH4(+) [generic compartment 1]. Genes: Gmet_1075 or Gmet_2304 or Gmet_2418 or Gmet_2711 or Gmet_3269 or Gmet_1076 or Gmet_3209. EC 3.5.1.44
- IMP cyclohydrolase: IMP + H2O <=> 5-formamido-1-(5-phospho-D-ribosyl)imidazole-4-carboxamide [generic compartment 1]. Genes: Gmet_2905. EC 3.5.4.10, 2.1.2.3
- methenyltetrahydrofolate cyclohydrolase: (6R)-10-formyltetrahydrofolate + H(+) <=> (6R)-5,10-methenyltetrahydrofolate + H2O [generic compartment 1]. Genes: Gmet_0247 or Gmet_1162. EC 3.5.4.9
- GTP cyclohydrolase I: GTP + H2O <=> 7,8-dihydroneopterin 3'-triphosphate + H(+) + formate [generic compartment 1]. Genes: Gmet_3074. EC 3.5.4.16
- dihydroorotase: (S)-dihydroorotate + H2O <=> N-carbamoyl-L-aspartate + H(+) [generic compartment 1]. Genes: Gmet_1770. EC 3.5.2.3
